# Novobiocin biosynthesis - Phnomibacter ginsenosidimutans
KEGG pathway fls00401
Organism: Phnomibacter ginsenosidimutans (Prokaryotes > Bacteria > Bacteroidota > Phnomibacter)
Derived from the reference map by orthology, which does not show that the pathway is active here.
Only part of this genome's gene assignments is listed here.
Class: Metabolism > Biosynthesis of other secondary metabolites

Reactions
L-Tyrosine <=> 3-(4-Hydroxyphenyl)pyruvate. L-Tyrosine + 2-Oxoglutarate <=> 3-(4-Hydroxyphenyl)pyruvate + L-Glutamate (R00734, EC 2.6.1.1, 2.6.1.9). Catalysed by aspartate aminotransferase: GLV81_04180, GLV81_08665; histidinol-phosphate aminotransferase: GLV81_09965, hisC (GLV81_13530).
Prephenate => 3-(4-Hydroxyphenyl)pyruvate. Prephenate + NAD+ <=> 3-(4-Hydroxyphenyl)pyruvate + CO2 + NADH + H+ (R01728, EC 1.3.1.12). Catalysed by prephenate dehydrogenase: GLV81_08085.
